Protein translocation > nucleus > nucleocytoplasmic transport > karyopherin beta transport receptors > IMB3 import karyopherin
Ostreococcus lucimarinus, MapMan bin assignment (Mercator4 X4, Ensembl Plants 39)

Identifier: 23.5.1.2.3
Parent bin: Protein translocation > nucleus > nucleocytoplasmic transport > karyopherin beta transport receptors

Genes assigned to this bin (1):
- OSTLU_25726 (predicted protein)
